C21-steroid hormone metabolism in Panthera tigris altaica

Class: Lipid metabolism. Proteins placed by automatic annotation (unreviewed entries).

Member: cholesterol monooxygenase (side-chain-cleaving) (EC 1.14.15.6). Genes: CYP11A1 (A0A8C9K951)
  6 reduced [adrenodoxin] + cholesterol + 3 O2 + 6 H(+) = 4-methylpentanal + pregnenolone + 6 oxidized [adrenodoxin] + 4 H2O [RHEA:35739]
  2 reduced [adrenodoxin] + cholesterol + O2 + 2 H(+) = (22R)-hydroxycholesterol + 2 oxidized [adrenodoxin] + H2O [RHEA:34335]
  (20R,22R)-20,22-dihydroxycholesterol + 2 reduced [adrenodoxin] + O2 + 2 H(+) = 4-methylpentanal + pregnenolone + 2 oxidized [adrenodoxin] + 2 H2O [RHEA:34343]
